Organism: Brassica rapa FPsc
Source: Brapa_FPscCyc table of 20180702 (computationally predicted pathway/genome database)

Reaction steps:
1. choline + dioxygen + 2 reduced ferredoxin [iron-sulfur] cluster + 2 H+ => betaine aldehyde hydrate + H2O + 2 oxidized ferredoxin [iron-sulfur] cluster (EC 1.14.15.7)
   enzyme: choline monooxygenase, encoded by Brara.K00866
2. betaine aldehyde hydrate <=> betaine aldehyde + H2O (spontaneous)
3. betaine aldehyde + NAD+ + H2O => 2 H+ + glycine betaine + NADH (EC 1.2.1.8)
   enzyme: betaine aldehyde dehydrogenase, encoded by Brara.F02099, Brara.G02254, Brara.G03312

Genes (4): Brara.K00866, Brara.F02099, Brara.G02254, Brara.G03312

This is the pathway glycine betaine biosynthesis III (plants)

Identifier: PWY1F-353
Synonyms: glycine betaine biosynthesis
Pathway class: Betaine Biosynthesis
Linked pathways: choline -> choline biosynthesis I
Evidence in the reference record: computational

Summary (from the reference record of this pathway):
General background Glycine betaine (N,N,N-trimethylglycine) is a very efficient osmolyte found in a wide range of bacteria and plants, where it is accumulated at high cytoplasmic concentrations in response to osmotic stress, to act as an osmoprotectant. In addition to its osmoprotectant activity, glycine betaine is also a potent protectant against mutagenic compounds [PMID 12730887, 15802867] and radiation-induced damage [PMID 12841603]. Glycine betaine can either be taken up directly from the environment, or synthesized. A common biosynthesis pathway for glycine betaine is from choline, utilizing a two-step pathway with betaine aldehyde as intermediate. This pathway is conserved in bacteria and plants, but shows divergence in the enzymes involved. Gram-negative bacteria, Gram-positive bacteria and higher plants all use a betaine aldehyde dehydrogenase (EC 1.2.1.8) to catalyze the conversion of betaine aldehyde to glycine betaine. The choline-to-betaine aldehyde reaction, however, is divergent: Gram-negative bacteria such as E. coli, Pseudomonas aeruginosa, and Synorhizobium meliloti utilize a choline dehydrogenase (EC 1.1.99.1) (see glycine betaine biosynthesis I (Gram-negative bacteria)), Gram-positive bacteria, such as Bacillus subtilis, use an alcohol dehydrogenase (EC 1.1.1.1) (see glycine betaine biosynthesis II (Gram-positive bacteria)), while high plants use a choline monooxygenase (EC 1.14.15.7) (this pathway). Certain Gram-positive bacteria, such as Arthrobacter pascens and Arthrobacter globiformis, as well as the fungus Cylindrocarpon didymun, use yet another enzyme to catalyze this conversion: they use a soluble choline oxidase that catalyzes both steps (see choline degradation II). There exists at least one more variation for the synthesis of glycine betaine, which is found in several halotolerant bacteria. The pathway was found in Halorhodospira halochloris (previously known as Ectothiorhodospira halochloris) and several other organisms, which synthesize glycine betaine from glycine through a series of methylation reactions [PMID 10896953] (see glycine betaine biosynthesis IV (from glycine)). However, since methylation reactions are among the most energy-consuming processes in nature (the regeneration of one active methyl group of S-adenosylmethionine costs the cell 12 ATP equivalents), it is not surprising that this pathway is less common. About this pathway Glycine betain biosynthesis in plants differs from that in bacteria and animal. Plants convert choline to betaine aldehyde by the activity of choline monooxygenase, a Rieske type iron-sulfur-containing enzyme, whereas bacteria and animals catalyze this reaction utilizing either choline dehydrogenase or choline oxidase. The two enzymes of this pathway have been characterized in plants including spinach and sugar beet. Arabidopsis is generally considered a non-glycine betaine accumulating plant [PMID 12192001], yet data suggests the endogenous glycine betaine level can be induced by cold acclimation and water stress [PMID 11378169].
